Organism: Vigna radiata
Source: PlantRegMap
Method: promoter motif matches that lie in conserved elements or pass the FunTFBS conservation filter

Targets with a functional binding site (FunTFBS) (1):
Vradi08g13810

Targets with a motif in a conserved element (24):
Vradi01g04990, Vradi0190s00330, Vradi0160s00240, Vradi0167s00020, Vradi0180s00050, Vradi03g08880, Vradi0091s00020, Vradi07g16640, Vradi04g05410, Vradi11g05000, Vradi07g29090, Vradi03g06390, Vradi07g11820, Vradi06g11380, Vradi08g10860, Vradi02g07280, Vradi10g03090, Vradi04g06320, Vradi06g09630, Vradi05g19460, Vradi11g08310, Vradi07g19030, Vradi03g05910, Vradi08g16370

Regulon: Vradi11g11880 targets
